LPS core biosynthesis in Pelistega suis

Class: Bacterial outer membrane biogenesis. Proteins placed by automatic annotation (unreviewed entries).

Member: lipid IVA 3-deoxy-D-manno-octulosonic acid transferase (EC 2.4.99.12). Genes: HKX39_10235 (A0A849P972)
  lipid IVA (E. coli) + CMP-3-deoxy-beta-D-manno-octulosonate = alpha-Kdo-(2->6)-lipid IVA (E. coli) + CMP + H(+) [RHEA:28066]
Member: 3-deoxy-D-manno-octulosonic acid kinase (EC 2.7.1.166). Genes: kdkA (HKX39_06040, A0A849P527)
  an alpha-Kdo-(2->6)-lipid IVA + ATP = a 4-O-phospho-alpha-Kdo-(2->6)-lipid IVA + ADP + H(+) [RHEA:74271]
